# Prodigiosin biosynthesis - Actinomadura madurae
KEGG pathway amaz00333
Organism: Actinomadura madurae (Prokaryotes > Bacteria > Actinomycetota > Actinomadura)
Genes are placed on KEGG's reference pathway by orthology. The organism may not use every step.
Class: Metabolism > Biosynthesis of other secondary metabolites

Prodiginines are red-pigmented natural antibiotics that are produced as secondary metabolites and have received renewed attention because of potential clinical interests. In Serratia sp. or actinomycetes such as Streptomyces coelicolor, the tripyrrole molecules of prodigiosin and undecylprodigiosin are formed by the condensation of 4-methoxy-2,2'-bipyrrole-5-carbaldehyde and either 2-methyl-3-n-amyl-pyrrole or 2-undecylpyrrole. The Serratia pig gene cluster and the Streptomyces red gene cluster responsible for these biosynthesis pathways have been identified.

## Undecylprodigiosin biosynthesis, L-proline => undecylprodigiosin (module M00838, partly present)
1. L-Proline => L-Prolyl-[pcp]. L-Proline + Peptidyl-carrier protein + ATP <=> L-Prolyl-[pcp] + AMP + Diphosphate (R06746, EC 6.2.1.53). Catalysed by L-proline---[L-prolyl-carrier protein] ligase: LUW76_14405; peptidyl carrier protein: LUW76_14415.
2. L-Prolyl-[pcp] => Pyrrole-2-carbonyl-[pcp]. L-Prolyl-[pcp] + 2 Electron-transferring flavoprotein <=> Pyrrole-2-carbonyl-[pcp] + 2 Reduced electron-transferring flavoprotein (R06747, EC 1.3.8.14). Catalysed by L-prolyl-PCP dehydrogenase: LUW76_14360.
3. Pyrrole-2-carbonyl-[pcp] => Pyrrolyl-2-carboxyl-S-[acyl-carrier protein]. Pyrrole-2-carbonyl-[pcp] + Acyl-carrier protein <=> Pyrrolyl-2-carboxyl-S-[acyl-carrier protein] + Peptidyl-carrier protein (R11665, EC 2.3.1.-). Catalysed by beta-ketoacyl ACP synthase: LUW76_14365.
4. Pyrrolyl-2-carboxyl-S-[acyl-carrier protein] => 4-Hydroxy-2,2'-bipyrrole-5-methanol. Pyrrolyl-2-carboxyl-S-[acyl-carrier protein] + Malonyl-CoA + L-Serine <=> 4-Hydroxy-2,2'-bipyrrole-5-methanol + CoA + Acyl-carrier protein + 2 CO2 + H2O (R11667). Catalysed by 4-hydroxy-2,2'-bipyrrole-5-methanol synthase: LUW76_14410.
5. 4-Hydroxy-2,2'-bipyrrole-5-methanol => 4-Hydroxy-2,2'-bipyrrole-5-carbaldehyde. 4-Hydroxy-2,2'-bipyrrole-5-methanol + NADP+ <=> 4-Hydroxy-2,2'-bipyrrole-5-carbaldehyde + NADPH + H+ (R11668). Catalysed by 4-hydroxy-2,2'-bipyrrole-5-methanol dehydrogenase: LUW76_14330. Alternatively: 4-Hydroxy-2,2'-bipyrrole-5-methanol + NAD+ <=> 4-Hydroxy-2,2'-bipyrrole-5-carbaldehyde + NADH + H+ (R11669). Catalysed by 4-hydroxy-2,2'-bipyrrole-5-methanol dehydrogenase: LUW76_14330.
6. 4-Hydroxy-2,2'-bipyrrole-5-carbaldehyde => 4-Methoxy-2,2'-bipyrrole-5-carbaldehyde. 4-Hydroxy-2,2'-bipyrrole-5-carbaldehyde + S-Adenosyl-L-methionine <=> 4-Methoxy-2,2'-bipyrrole-5-carbaldehyde + S-Adenosyl-L-homocysteine (R11670, EC 2.1.1.-). Catalysed by 4-hydroxy-2,2'-bipyrrole-5-carbaldehyde O-methyltransferase: LUW76_14385.
7. New starting compound: Dodecanoyl-[acyl-carrier protein] => Dodecanoic acid. Dodecanoyl-[acyl-carrier protein] + H2O <=> Acyl-carrier protein + Dodecanoic acid (R04014, EC 3.1.2.14, 3.1.2.21). Catalysed by thioesterase: LUW76_14390.
8. Dodecanoic acid => 4-Keto-2-undecylpyrroline. Dodecanoic acid + Malonyl-CoA + Glycine <=> 4-Keto-2-undecylpyrroline + 2 H2O + 2 CO2 + CoA (R11664). Catalysed by polyketide synthase: LUW76_14400, LUW76_14395.
9. 4-Keto-2-undecylpyrroline => 2-Undecylpyrrole. Reaction R11663 or R11666. No gene is listed for this step.
10. 4-Methoxy-2,2'-bipyrrole-5-carbaldehyde + 2-Undecylpyrrole => Undecylprodigiosin. 4-Methoxy-2,2'-bipyrrole-5-carbaldehyde + 2-Undecylpyrrole + ATP <=> Undecylprodigiosin + ADP + Orthophosphate (R11673). Catalysed by prodigiosin/undecylprodigiosin synthetase: LUW76_14380.

## Further reactions
* 4-Methoxy-2,2'-bipyrrole-5-carbaldehyde + 2-Methyl-3-n-amyl-pyrrole => Prodigiosin. 4-Methoxy-2,2'-bipyrrole-5-carbaldehyde + 2-Methyl-3-n-amyl-pyrrole + ATP <=> Prodigiosin + ADP + Orthophosphate (R11662). Catalysed by prodigiosin/undecylprodigiosin synthetase: LUW76_14380.
* Malonyl-CoA => Dodecanoyl-[acyl-carrier protein]. Malonyl-CoA + Acetyl-CoA <=> Dodecanoyl-[acyl-carrier protein] (R11671). Catalysed by 3-oxoacyl-[acyl-carrier protein] reductase: LUW76_47005, LUW76_03825, fabG (LUW76_03865), LUW76_07080, LUW76_14155, LUW76_14940, LUW76_20545, LUW76_21615; [acyl-carrier-protein] S-malonyltransferase: LUW76_02730, LUW76_11705; dodecanoy-ACP synthase: LUW76_14345; dodecanoy-ACP synthase: LUW76_14340; acyl carrier protein: LUW76_14420.
